Organism: Lacticaseibacillus manihotivorans DSM 13343 = JCM 12514. Proteins placed by automatic annotation (unreviewed entries).

Member: N-acetylmuramic acid 6-phosphate etherase (EC 4.2.1.126). Genes: murQ (FD01_GL002401, A0A0R1RCB6)
  N-acetyl-D-muramate 6-phosphate + H2O = N-acetyl-D-glucosamine 6-phosphate + (R)-lactate [RHEA:26410]

Pathway: N-acetylmuramate degradation (amino-sugar metabolism) in Lacticaseibacillus manihotivorans DSM 13343 = JCM 12514.
